Protoporphyrin-IX biosynthesis in Enterococcus ureasiticus

Class: Porphyrin-containing compound metabolism. Proteins placed by automatic annotation (unreviewed entries).

Sub-pathway: coproporphyrinogen-III from 5-aminolevulinate
Step 3 of 4: uroporphyrinogen-III synthase (EC 4.2.1.75). Genes: BCR21_06410 (A0A1E5GGW3)
  hydroxymethylbilane = uroporphyrinogen III + H2O [RHEA:18965]
